DUMP biosynthesis in Paraflavitalea soli

Class: Pyrimidine metabolism. Proteins placed by automatic annotation (unreviewed entries).

Sub-pathway: dUMP from dCTP (dUTP route)
Step 2 of 2: dUTP diphosphatase (EC 3.6.1.23). Genes: dut (D3H65_19875, A0A3B7MWP7)
  dUTP + H2O = dUMP + diphosphate + H(+) [RHEA:10248]
